# KRT33A
Organism: Homo sapiens
Evidence: text mining, prediction, high-throughput screens or automatic expansion of pathway diagrams; not curated as such by hand
Identifier: O76009
Protein name: Keratin, type I cuticular Ha3-I

Text-mined or predicted regulation:
1. Transcription factors without a cited paper, each regulates transcription of KRT33A: CTCF, E2F1, EGR1, STAT1 [PAZAR, DoRothEA confidence D]

Intercellular roles and location: ecm, intracellular